A KEGG organism pathway
Organism: Nonlabens sp. MB-3u-79 (Prokaryotes > Bacteria > Bacteroidota > Nonlabens)
Derived from the reference map by orthology, which does not show that the pathway is active here.

[Interactions and regulation (reference wiring, genes placed by orthology)]
  CW736_12415 [nagZ] indirectly inhibits CW736_08665 [blaI]/CW736_06080 [blaI].
  beta-Lactam antibiotics inhibits CW736_05020 [mrcA]/CW736_08410 [mrcA], mrdA, CW736_06845 [ftsI] and CW736_03710 [tolC].
  beta-Lactam antibiotics activates CW736_08670 [blaR1]/CW736_06075 [blaR1].
  CW736_08670 [blaR1]/CW736_06075 [blaR1] inhibits CW736_08665 [blaI]/CW736_06080 [blaI].

[Genes]
  CW736_12415: beta-N-acetylglucosaminidase [K01207; EC 3.2.1.52]
  CW736_08670: hypothetical protein [K02172]
  CW736_06075: hypothetical protein [K02172]
  CW736_08665: transcriptional regulator [K02171]
  CW736_06080: penicillinase repressor [K02171]
  CW736_03710: transporter [K12340]
  CW736_05020: penicillin-binding protein [K05366; EC 2.4.99.28, 3.4.16.4]
  CW736_08410: peptidoglycan glycosyltransferase [K05366; EC 2.4.99.28, 3.4.16.4]
  mrdA (CW736_02325): penicillin-binding protein 2 [K05515; EC 3.4.16.4]
  CW736_06845: penicillin-binding protein [K03587; EC 3.4.16.4]

Name of this pathway: beta-Lactam resistance - Nonlabens sp. MB-3u-79
KEGG pathway nob01501
Class: Human Diseases > Drug resistance: antimicrobial
